MapMan bin: Protein biosynthesis > organelle machinery > mitochondrial ribosome > small ribosomal subunit proteome > component mtRPS11
Species: Triticum aestivum
Database: MapMan bin assignment (PLAZA 5.0)
Identifier: 17.7.1.2.9
Parent bin: Protein biosynthesis > organelle machinery > mitochondrial ribosome > small ribosomal subunit proteome

Genes assigned to this bin (7):
LOC123047534, LOC123055341, LOC123072544, LOC123080751, LOC123190434, LOC123191153, TraesCS3A03G1152600
